A KEGG organism pathway
Organism: Osmerus eperlanus (European smelt) (Eukaryotes > Animals > Fishes > other Teleostei)
Genes are placed on KEGG's reference pathway by orthology. The organism may not use every step.

Reaction sequence 1
1) sn-Glycerol 3-phosphate => 1-Acyl-sn-glycerol 3-phosphate. sn-Glycerol 3-phosphate + Acyl-CoA <=> 1-Acyl-sn-glycerol 3-phosphate + CoA (R00851, EC 2.3.1.15). Catalysed by glycerol-3-phosphate O-acyltransferase 1/2: gpat2 (134011860), gpam (134031154).
2) 1-Acyl-sn-glycerol 3-phosphate => Phosphatidate. Phosphatidate + CoA <=> 1-Acyl-sn-glycerol 3-phosphate + Acyl-CoA (R02241, EC 2.3.1.51). Catalysed by lysophosphatidate acyltransferase: agpat2 (134033366); lysocardiolipin and lysophospholipid acyltransferase: lclat1 (134026552); lysophospholipid acyltransferase 1/2: mboat1 (134023255), mboat2b (134024498), mboat2a (134026449); lysophosphatidic acid acyltransferase / lysophosphatidylinositol acyltransferase: agpat3 (134007556), 134017546, agpat4 (134021910); lysophosphatidiate acyltransferase: agpat5 (134022056).
3) Phosphatidate => 1,2-Diacyl-sn-glycerol. Phosphatidate + H2O <=> 1,2-Diacyl-sn-glycerol + Orthophosphate (R02239, EC 3.1.3.4). Catalysed by phospholipid phosphatase: ppap2d (134010380), plpp3 (134010925), 134012022, plpp2b (134012860), 134026841, plpp1a (134033801), 134036033; phosphatidate phosphatase LPIN: lpin1a (134007948), 134035221, lpin2 (134037133), 134038770; diacylglycerol diphosphate phosphatase / phosphatidate phosphatase: plpp5 (134012290), plpp4 (134022709).
4) 1,2-Diacyl-sn-glycerol => Triacylglycerol. Triacylglycerol + CoA <=> 1,2-Diacyl-sn-glycerol + Acyl-CoA (R02251, EC 2.3.1.20). Catalysed by diacylglycerol O-acyltransferase 1: 134021757, dgat1b (134022997), dgat1a (134040581); diacylglycerol O-acyltransferase 2: 134016181, dgat2 (134039439), mogat3b (134039874).

Reaction sequence 2
1) Triacylglycerol => 1,2-Diacyl-sn-glycerol. Triacylglycerol + H2O <=> 1,2-Diacyl-sn-glycerol + Fatty acid (R02250, EC 3.1.1.3). Catalysed by patatin-like phospholipase domain-containing protein 3: 134021353, pnpla3 (134037981); pancreatic lipase-related protein 1: 134022874; patatin-like phospholipase domain-containing protein 2: 134018522, pnpla2 (134021528); hepatic triacylglycerol lipase: lipca (134028494); endothelial lipase: lipg (134011931).
2) 1,2-Diacyl-sn-glycerol => 1-Acylglycerol. 1,2-Diacyl-sn-glycerol + H2O <=> 1-Acylglycerol + Fatty acid (R02687, EC 3.1.1.3). Catalysed by patatin-like phospholipase domain-containing protein 3: 134021353, pnpla3; pancreatic lipase-related protein 1: 134022874; patatin-like phospholipase domain-containing protein 2: 134018522, pnpla2; hepatic triacylglycerol lipase: lipca; endothelial lipase: lipg.
3) 1-Acylglycerol => Glycerol. 1-Acylglycerol + H2O <=> Glycerol + Fatty acid (R01351, EC 3.1.1.23). Catalysed by acylglycerol lipase: mgll (134018430).

Further reactions
  1-Acylglycerol => 1-Acyl-sn-glycerol 3-phosphate. ATP + 1-Acylglycerol <=> ADP + 1-Acyl-sn-glycerol 3-phosphate (R02757, EC 2.7.1.94). Catalysed by acylglycerol kinase: agk (134020818).
  1-Acylglycerol => 1,2-Diacyl-sn-glycerol. Acyl-CoA + 1-Acylglycerol <=> CoA + 1,2-Diacyl-sn-glycerol (R03755, EC 2.3.1.22). Catalysed by 2-acylglycerol O-acyltransferase 2: mogat3a (134015601), mogat2 (134039863); DGAT1/2-independent enzyme synthesizing storage lipids: tmem68 (134036242).
  1,2-Diacyl-sn-glycerol => Phosphatidate. ATP + 1,2-Diacyl-sn-glycerol <=> ADP + Phosphatidate (R02240, EC 2.7.1.107). Catalysed by diacylglycerol kinase (ATP): dgke (134008548), dgkab (134024945), 134028525, 134029276, 134032133.
  Digalactosyl-diacylglycerol => 1,2-Diacyl-3-beta-D-galactosyl-sn-glycerol. Digalactosyl-diacylglycerol + H2O <=> 1,2-Diacyl-3-beta-D-galactosyl-sn-glycerol + D-Galactose (R04470, EC 3.2.1.22). Catalysed by alpha-galactosidase: gla (134032224).
  1-Acylglycerol => 1,2-Diacyl-sn-glycerol. 2,3-Dehydroacyl-CoA + 1-Acylglycerol <=> CoA + 1,2-Diacyl-sn-glycerol (R03756, EC 2.3.1.22). Catalysed by 2-acylglycerol O-acyltransferase 2: mogat3a, mogat2; DGAT1/2-independent enzyme synthesizing storage lipids: tmem68.
  D-Glyceraldehyde <=> D-Glycerate. D-Glyceraldehyde + NAD+ + H2O <=> D-Glycerate + NADH + H+ (R01752, EC 1.2.1.3). Catalysed by aldehyde dehydrogenase (NAD+): aldh16a1 (134009054), 134023437, 134029259, 134029494, aldh3a2b (134039728); aldehyde dehydrogenase family 9 member A1: 134012841, aldh9a1b (134036045); aldehyde dehydrogenase family 7 member A1: aldh7a1 (134038452).
  D-Glycerate => 2-Phospho-D-glycerate. D-Glycerate + ATP <=> 2-Phospho-D-glycerate + ADP (R08572, EC 2.7.1.165). Catalysed by glycerate 2-kinase: glyctk (134018786).
  Glycerol <=> D-Glyceraldehyde. Glycerol + NADP+ <=> D-Glyceraldehyde + NADPH + H+ (R01041, EC 1.1.1.2). Catalysed by alcohol dehydrogenase (NADP+): akr1a1a (134011897), akr1a1b (134012842).

This pathway is Glycerolipid metabolism - Osmerus eperlanus (European smelt).
KEGG pathway oep00561
Class: Metabolism > Lipid metabolism

Modules complete in this genome
  Acylglycerol degradation (M00098)
  Triacylglycerol biosynthesis (M00089)
